Pathway: Nicotinate and nicotinamide metabolism - Stieleria magnilauensis
KEGG pathway smae00760
Organism: Stieleria magnilauensis (Prokaryotes > Bacteria > Planctomycetota > Stieleria)
The steps and any description are KEGG's general ones. This genome's genes are matched to them by orthology.
Only part of this genome's gene assignments is listed here.
Class: Metabolism > Metabolism of cofactors and vitamins

[NAD biosynthesis, aspartate => quinolinate => NAD (module M00115, complete in this genome)]
1. L-Aspartate => Iminoaspartate. L-Aspartate + Oxygen <=> Iminoaspartate + Hydrogen peroxide (R00481, EC 1.4.3.16). Catalysed by L-aspartate oxidase: nadB (TBK1r_09000).
2. Iminoaspartate => Quinolinate. Quinolinate + 2 H2O + Orthophosphate <=> Iminoaspartate + Glycerone phosphate (R04292, EC 2.5.1.72). Catalysed by quinolinate synthase: nadA (TBK1r_16440).
3. Quinolinate => Nicotinate D-ribonucleotide. Nicotinate D-ribonucleotide + Diphosphate + CO2 <=> Quinolinate + 5-Phospho-alpha-D-ribose 1-diphosphate (R03348, EC 2.4.2.19). Catalysed by nicotinate-nucleotide pyrophosphorylase (carboxylating): nadC (TBK1r_57620).
4. Nicotinate D-ribonucleotide <=> Deamino-NAD+. ATP + Nicotinate D-ribonucleotide <=> Diphosphate + Deamino-NAD+ (R03005, EC 2.7.7.1, 2.7.7.18). Catalysed by nicotinate-nucleotide adenylyltransferase: nadD (TBK1r_71550); HTH-type transcriptional regulator, transcriptional repressor of NAD biosynthesis genes: nadR (TBK1r_46830).
5. Deamino-NAD+ => NAD+. ATP + Deamino-NAD+ + L-Glutamine + H2O <=> AMP + Diphosphate + NAD+ + L-Glutamate (R00257, EC 6.3.5.1). Catalysed by NAD+ synthase (glutamine-hydrolysing): nadE (TBK1r_40420).

[Further reactions]
* Succinate semialdehyde => Succinate. Succinate semialdehyde + NAD+ + H2O <=> Succinate + NADH + H+ (R00713, EC 1.2.1.16). Catalysed by succinate-semialdehyde dehydrogenase / glutarate-semialdehyde dehydrogenase: gabD1 (TBK1r_31190).
* Succinate semialdehyde => Succinate. Succinate semialdehyde + NADP+ + H2O <=> Succinate + NADPH + H+ (R00714, EC 1.2.1.16, 1.2.1.79). Catalysed by succinate-semialdehyde dehydrogenase / glutarate-semialdehyde dehydrogenase: gabD1.
* Nicotinate D-ribonucleotide <=> Nicotinate. Nicotinate D-ribonucleotide + Diphosphate + ADP + Orthophosphate <=> Nicotinate + 5-Phospho-alpha-D-ribose 1-diphosphate + ATP + H2O + H+ (R01724, EC 6.3.4.21). Catalysed by nicotinate phosphoribosyltransferase: pncB2 (TBK1r_10180).
* Nicotinate D-ribonucleotide => Nicotinate D-ribonucleoside. Nicotinate D-ribonucleotide + H2O <=> Nicotinate D-ribonucleoside + Orthophosphate (R03346, EC 3.1.3.5). Catalysed by 5'/3'-nucleotidase: surE_1 (TBK1r_57240), surE_2 (TBK1r_65960).
* Nicotinate D-ribonucleoside <=> Nicotinate. Nicotinate D-ribonucleoside + Orthophosphate <=> Nicotinate + alpha-D-Ribose 1-phosphate + H+ (R02295, EC 2.4.2.1). Catalysed by purine-nucleoside phosphorylase: punA_1 (TBK1r_24220), punA_2 (TBK1r_24230).
* Nicotinamide D-ribonucleotide <=> NAD+. ATP + Nicotinamide D-ribonucleotide <=> Diphosphate + NAD+ (R00137, EC 2.7.7.1, 2.7.7.18). Catalysed by nicotinate-nucleotide adenylyltransferase: nadD; HTH-type transcriptional regulator, transcriptional repressor of NAD biosynthesis genes: nadR.
* NAD+ => NADP+. ATP + NAD+ <=> ADP + NADP+ (R00104, EC 2.7.1.23). Catalysed by NAD+ kinase: ppnK (TBK1r_23280).
* NAD+ <=> NADP+. NADPH + NAD+ <=> NADP+ + NADH (R00112, EC 1.6.1.1). Catalysed by NAD(P) transhydrogenase: sthA (TBK1r_35650).
* NAD+ => Nicotinamide. NAD+ + Histone N6-acetyl-L-lysine + H2O <=> Nicotinamide + Histone-L-lysine + O-Acetyl-ADP-ribose + H+ (R10633, EC 2.3.1.286). Catalysed by NAD-dependent protein deacetylase/lipoamidase: cobB (TBK1r_65050).
* NAD+ => Nicotinamide. NAD+ + Protein N6-acetyl-L-lysine + H2O <=> Nicotinamide + Protein lysine + O-Acetyl-ADP-ribose + H+ (R10634, EC 2.3.1.286). Catalysed by NAD-dependent protein deacetylase/lipoamidase: cobB.
* NAD+ <=> NADP+. NADPH + NAD+ + H+ <=> NADP+ + NADH + H+ (R13176, EC 7.1.1.1). Catalysed by proton-translocating NAD(P)+ transhydrogenase subunit beta: pntB (TBK1r_55150).
* Nicotinamide D-ribonucleotide => Nicotinate D-ribonucleotide. Nicotinamide D-ribonucleotide + H2O <=> Nicotinate D-ribonucleotide + Ammonia (R02322, EC 3.5.1.42). Catalysed by nicotinamide-nucleotide amidase: pncC (TBK1r_77630).
* Nicotinamide D-ribonucleotide => Nicotinamide-beta-riboside. Nicotinamide D-ribonucleotide + H2O <=> Nicotinamide-beta-riboside + Orthophosphate (R02323, EC 3.1.3.5). Catalysed by 5'/3'-nucleotidase: surE_1, surE_2.
* Nicotinamide-beta-riboside <=> Nicotinamide. Nicotinamide-beta-riboside + Orthophosphate <=> Nicotinamide + alpha-D-Ribose 1-phosphate (R02294, EC 2.4.2.1). Catalysed by purine-nucleoside phosphorylase: punA_1, punA_2.
* Nicotinamide-beta-riboside => Nicotinamide D-ribonucleotide. ATP + Nicotinamide-beta-riboside <=> ADP + Nicotinamide D-ribonucleotide (R02324, EC 2.7.1.22). Catalysed by HTH-type transcriptional regulator, transcriptional repressor of NAD biosynthesis genes: nadR.

[Modules complete in this genome]
* NAD biosynthesis, aspartate => quinolinate => NAD (M00115)
